# D-glycericacidemia pathway

Organism: Sus scrofa
Source: Rat Genome Database Pathway Ontology annotations
Evidence codes: ISO sequence orthology

A very rare autosomal recessive condition resulting from alterations in glycerolipid metabolism due to defects in the glycerate kinase (GLYCTK) gene.

Genes annotated directly: ISO from SMPDB (13):
AGPAT1, AKR1B1, ALDH3A1, DGKA, GK, GLYCTK, GPAM, GPD1, GPD2, LIPC, LPL, PLPP1, PLPP2

Identifier: PW:0002212
Synonyms: D-glycericacidemia disease pathway
Parent terms: is a inborn error of carbohydrate metabolism pathway
